EMBL GEMs Maribius pelagius DSM 26893: Transport
Organism: Maribius pelagius DSM 26893
66 reactions and 64 genes.
The model file names no subsystems; reactions are grouped by the subsystem or pathway that their identifiers have in BiGG, VMH, KEGG or MetaCyc, so a group may be only a fragment of its pathway.

1. 2 Phosphoglycolate transport inout via proton symport (2PGLYCt6)
   H+ [extracellular space] + 2-Phosphoglycolate [extracellular space] <=> 2-Phosphoglycolate [cytosol] + H+ [cytosol]

2. 3  AMP transport inout via proton symport (3AMPt6)
   3'-AMP [extracellular space] + H+ [extracellular space] <=> H+ [cytosol] + 3'-AMP [cytosol]

3. 3  CMP transport in via proton symport (3CMPt6)
   3'-cmp [extracellular space] + H+ [extracellular space] <=> H+ [cytosol] + 3'-cmp [cytosol]

4. Guanosine 3  phsophate transport inout via proton symport (3GMPt6)
   3'-GMP [extracellular space] + H+ [extracellular space] <=> H+ [cytosol] + 3'-GMP [cytosol]

5. 3  UMP transport in via proton symport (3UMPt6)
   3'-UMP [extracellular space] + H+ [extracellular space] <=> H+ [cytosol] + 3'-UMP [cytosol]

6. 5 Methylthio D ribose transport inout via proton symport (5MTRt2)
   5-Methylthio-D-ribose [extracellular space] + H+ [extracellular space] <=> 5-Methylthio-D-ribose [cytosol] + H+ [cytosol]

7. 4 aminobenzoate extracellular to cytosol (ABZtex)
   4-Aminobenzoate [extracellular space] <=> 4-Aminobenzoate [cytosol]

8. L-alanine transport via ABC system (ALAabc)
   ATP [cytosol] + H2O [cytosol] + L-Alanine [extracellular space] => ADP [cytosol] + L-Alanine [cytosol] + H+ [cytosol] + Phosphate [cytosol]
   Genes: WP_073129465.1 and WP_091844558.1 and WP_091845867.1 and WP_091846632.1 and WP_091846900.1

9. Cadminum transport out via antiport (CD2t4)
   Cadmium [cytosol] + H+ [extracellular space] + Potassium [extracellular space] => H+ [cytosol] + Potassium [cytosol] + Cadmium [extracellular space]
   Genes: WP_091846791.1

10. Choline sulfate transport in via ABC system (CHOLSabc_1)
   ATP [cytosol] + H2O [cytosol] + Choline sulfate [extracellular space] => ADP [cytosol] + H+ [cytosol] + Phosphate [cytosol] + Choline sulfate [cytosol]

11. Citrate transport in via Ni complex (CITt12)
   Citrate [extracellular space] + H+ [extracellular space] + Nickel [extracellular space] => Citrate [cytosol] + H+ [cytosol] + Nickel [cytosol]

12. Cobalt (Co+2) transport via diffusion (extracellular to cytoplasm) (COBALTt5)
   Co2+ [cytosol] <=> Co2+ [extracellular space]
   Genes: WP_091846626.1

13. Copper export via ATPase (Cut1), EC 3.6.3.4
   ATP [cytosol] + Cu2+ [cytosol] + H2O [cytosol] => ADP [cytosol] + H+ [cytosol] + Phosphate [cytosol] + Cu2+ [extracellular space]
   Genes: WP_091844019.1

14. D-alanine transport via proton symport (DALAt2r)
   D-Alanine [extracellular space] + H+ [extracellular space] <=> D-Alanine [cytosol] + H+ [cytosol]
   Genes: WP_091843692.1 or WP_091845323.1

15. Dodecanoate transport via proton symport (DDCAt2pp)
   Dodecanoate (n-C12:0) [periplasm] + H+ [periplasm] => Dodecanoate (n-C12:0) [cytosol] + H+ [cytosol]
   Genes: WP_091844924.1

16. Dextrin transport in via proton symport (DEXTRINt2)
   H+ [extracellular space] + Dextrin [extracellular space] => H+ [cytosol] + Dextrin [cytosol]

17. D-serine transport via proton symport (DSERt2)
   H+ [extracellular space] + D-Serine [extracellular space] <=> H+ [cytosol] + D-Serine [cytosol]
   Genes: WP_091845323.1

18. 1-deoxy-d-xyluose transport (DXYLUDtex)
   1-deoxy-D-xylulose [extracellular space] <=> 1-deoxy-D-xylulose [periplasm]

19. Iron (II) transport via ABC system (FE2abc)
   ATP [cytosol] + H2O [cytosol] + Fe2+ [extracellular space] => ADP [cytosol] + Fe2+ [cytosol] + H+ [cytosol] + Phosphate [cytosol]
   Genes: WP_091844328.1 or (WP_091844623.1 and WP_091845592.1)

20. Iron (III) transport via ABC system (FE3abc), EC 3.6.3.30
   ATP [cytosol] + H2O [cytosol] + Fe3+ [extracellular space] => ADP [cytosol] + Fe3+ [cytosol] + H+ [cytosol] + Phosphate [cytosol]
   Genes: WP_091844623.1 and WP_091845592.1

21. D-fructose transport via PEP:Pyr PTS (FRUpts)
   Phosphoenolpyruvate [cytosol] + D-Fructose [extracellular space] => D-Fructose 1-phosphate [cytosol] + Pyruvate [cytosol]
   Genes: WP_091844929.1

22. D-galactonate transport via proton symport, reversible (GALCTNt2r)
   D-Galactonate [extracellular space] + H+ [extracellular space] <=> D-Galactonate [cytosol] + H+ [cytosol]

23. Galactarate transport in via proton symport (GALCTRt2)
   H+ [extracellular space] + D Galactarate [extracellular space] => H+ [cytosol] + D Galactarate [cytosol]

24. Galactitol transport via PEP:Pyr PTS (GALTpts)
   Phosphoenolpyruvate [cytosol] + Galactitol [extracellular space] => Galactitol 1-phosphate [cytosol] + Pyruvate [cytosol]

25. D-glucose transport via ABC system (GLCabc), EC 3.6.3.17
   ATP [cytosol] + H2O [cytosol] + D-Glucose [extracellular space] => ADP [cytosol] + D-Glucose [cytosol] + H+ [cytosol] + Phosphate [cytosol]
   Genes: WP_073127988.1 and WP_091846057.1 and WP_091846819.1

26. D-glucuronate transport via proton symport, reversible (GLCURt2r)
   D-Glucuronate [extracellular space] + H+ [extracellular space] <=> D-Glucuronate [cytosol] + H+ [cytosol]

27. L-glutamine transport via ABC system (GLNabc), EC 3.6.3.21
   ATP [cytosol] + H2O [cytosol] + L-Glutamine [extracellular space] => ADP [cytosol] + L-Glutamine [cytosol] + H+ [cytosol] + Phosphate [cytosol]
   Genes: WP_073126604.1 and WP_091846083.1 and WP_091846084.1

28. L-glutamate transport via ABC system (GLUabc), EC 3.6.3.21
   ATP [cytosol] + H2O [cytosol] + L-Glutamate [extracellular space] => ADP [cytosol] + L-Glutamate [cytosol] + H+ [cytosol] + Phosphate [cytosol]
   Genes: WP_091845897.1 and WP_091846084.1

29. Glycine transport via ABC system (GLYabcpp)
   ATP [cytosol] + H2O [cytosol] + Glycine [periplasm] => ADP [cytosol] + Glycine [cytosol] + H+ [cytosol] + Phosphate [cytosol]
   Genes: (WP_073128426.1 and WP_091844793.1 and WP_091844794.1 and WP_091844858.1) or (WP_073129362.1 and WP_091844214.1 and WP_091844490.1 and WP_091844492.1 and WP_091844493.1)

30. Glycine betaine transport via proton symport, reversible (GLYBt2r)
   Glycine betaine [extracellular space] + H+ [extracellular space] <=> Glycine betaine [cytosol] + H+ [cytosol]
   Genes: WP_091843083.1 or WP_091843363.1

31. Hexadecanoate transport via proton symport (HDCAt2pp)
   H+ [periplasm] + Hexadecanoate (n-C16:0) [periplasm] => H+ [cytosol] + Hexadecanoate (n-C16:0) [cytosol]
   Genes: WP_091843387.1

32. Hexanesulfonate transport via ABC system (HEXSabc)
   ATP [cytosol] + H2O [cytosol] + Hexanesulfonate [extracellular space] => ADP [cytosol] + H+ [cytosol] + Phosphate [cytosol] + Hexanesulfonate [cytosol]

33. L-isoleucine transport via ABC system (ILEabc)
   ATP [cytosol] + H2O [cytosol] + L-Isoleucine [extracellular space] => ADP [cytosol] + H+ [cytosol] + L-Isoleucine [cytosol] + Phosphate [cytosol]
   Genes: WP_073129465.1 and WP_091844558.1 and WP_091845867.1 and WP_091846632.1 and WP_091846900.1

34. L-leucine transport via ABC system (LEUabc)
   ATP [cytosol] + H2O [cytosol] + L-Leucine [extracellular space] => ADP [cytosol] + H+ [cytosol] + L-Leucine [cytosol] + Phosphate [cytosol]
   Genes: WP_073129465.1 and WP_091844558.1 and WP_091845867.1 and WP_091846632.1 and WP_091846900.1

35. L lysine transport out via proton antiport reversible (LYSt3r)
   L-Lysine [cytosol] + H+ [extracellular space] => H+ [cytosol] + L-Lysine [extracellular space]
   Genes: WP_091844753.1

36. D malate transport in via proton symport (MAL_Dt2)
   H+ [extracellular space] + D-Malate [extracellular space] => H+ [cytosol] + D-Malate [cytosol]

37. Malate HNa lactate antiporter (MALt10)
   L-Lactate [cytosol] + Sodium [cytosol] + 2 H+ [extracellular space] + L-Malate [extracellular space] => 2 H+ [cytosol] + L-Malate [cytosol] + L-Lactate [extracellular space] + Sodium [extracellular space]
   Genes: WP_091845231.1

38. Maltose transport via ABC system (MALTabc), EC 3.6.3.19
   ATP [cytosol] + H2O [cytosol] + Maltose [extracellular space] => ADP [cytosol] + H+ [cytosol] + Maltose [cytosol] + Phosphate [cytosol]
   Genes: WP_073127988.1 and WP_091846057.1 and WP_091846819.1

39. MALTHPabc
   ATP [cytosol] + H2O [cytosol] + Maltoheptaose [extracellular space] => ADP [cytosol] + H+ [cytosol] + Maltoheptaose [cytosol] + Phosphate [cytosol]
   Genes: WP_073127988.1 and WP_091846057.1 and WP_091846819.1

40. Magnesium transport in/out via permease (no H+) (MGt5)
   Magnesium [extracellular space] => Magnesium [cytosol]
   Genes: WP_091845472.1 or WP_091846626.1

41. Manganese transport via ABC system (MNabc), EC 3.6.3.35
   ATP [cytosol] + H2O [cytosol] + Mn2+ [extracellular space] => ADP [cytosol] + H+ [cytosol] + Mn2+ [cytosol] + Phosphate [cytosol]
   Genes: WP_091844625.1 and WP_091844626.1 and WP_091844627.1 and WP_091844628.1

42. Ammonia ireversible transport (periplasm) (NH4tpp_1)
   H+ [periplasm] + Ammonium [periplasm] => H+ [cytosol] + Ammonium [cytosol]
   Genes: WP_091845237.1

43. Nitrate transport in via nitrite antiport (NO3t7)
   Nitrite [cytosol] + Nitrate [extracellular space] => Nitrate [cytosol] + Nitrite [extracellular space]
   Genes: WP_091844689.1

44. Pdima translocase (PDIMAT)
   Phthiocerol dimycocerosate A (Mtb) [cytosol] => Phthiocerol dimycocerosate A (Mtb) [extracellular space]

45. Phosphate transport via ABC system (PIabc), EC 3.6.3.27
   ATP [cytosol] + H2O [cytosol] + Phosphate [extracellular space] => ADP [cytosol] + H+ [cytosol] + 2 Phosphate [cytosol]
   Genes: WP_091844226.1

46. Putrescine transport via ABC system (PTRCabc), EC 3.6.3.31
   ATP [cytosol] + H2O [cytosol] + Putrescine [extracellular space] => ADP [cytosol] + H+ [cytosol] + Phosphate [cytosol] + Putrescine [cytosol]
   Genes: WP_091843226.1 and WP_091843228.1 and WP_091843231.1 and WP_091843234.1

47. Agmatine/putrescine antiporter (periplasm) (AGMPTRCtpp)
   Putrescine [cytosol] + Agmatine [periplasm] <=> Agmatine [cytosol] + Putrescine [periplasm]
   Genes: WP_091845147.1

48. Raffinose transport in via proton symport (RAFFINt2)
   H+ [extracellular space] + Raffinose [extracellular space] => H+ [cytosol] + Raffinose [cytosol]

49. D-ribose transport via ABC system (RIBabc), EC 3.6.3.17
   ATP [cytosol] + H2O [cytosol] + D-Ribose [extracellular space] => ADP [cytosol] + H+ [cytosol] + Phosphate [cytosol] + D-Ribose [cytosol]
   Genes: WP_073127988.1 and WP_091846057.1 and WP_091846819.1

50. L-serine transport via ABC system (periplasm) (SERabcpp)
   ATP [cytosol] + H2O [cytosol] + L-Serine [periplasm] => ADP [cytosol] + H+ [cytosol] + Phosphate [cytosol] + L-Serine [cytosol]
   Genes: WP_073129362.1 and WP_091844214.1 and WP_091844490.1 and WP_091844492.1 and WP_091844493.1

51. SKMt2
   H+ [extracellular space] + Shikimate [extracellular space] <=> H+ [cytosol] + Shikimate [cytosol]

52. Sulfate transport in via proton symport (SO4t2)
   H+ [extracellular space] + Sulfate [extracellular space] => H+ [cytosol] + Sulfate [cytosol]
   Genes: WP_091844350.1 or WP_091845401.1

53. Sulfur diffusion (St)
   Sulfur [extracellular space] <=> Sulfur [cytosol]
   Genes: none (spontaneous)

54. Sucrose transport via PEP:Pyr PTS (SUCpts)
   Phosphoenolpyruvate [cytosol] + Sucrose [extracellular space] => Pyruvate [cytosol] + Sucrose 6-phosphate [cytosol]

55. Sucrose ABC transporter (periplasm) (SUCRabcpp_syn)
   ATP [cytosol] + H2O [cytosol] + Sucrose [periplasm] => ADP [cytosol] + H+ [cytosol] + Phosphate [cytosol] + Sucrose [cytosol]
   Genes: WP_073129609.1 and WP_091844144.1 and WP_091844146.1 and WP_091846317.1

56. Sulfate transport via ABC system (SULabc), EC 3.6.3.25
   ATP [cytosol] + H2O [cytosol] + Sulfate [extracellular space] => ADP [cytosol] + H+ [cytosol] + Phosphate [cytosol] + Sulfate [cytosol]
   Genes: WP_091844350.1

57. Tartrate/succinate antiporter (TARTRt7)
   Succinate [cytosol] + L-tartrate [extracellular space] <=> L-tartrate [cytosol] + Succinate [extracellular space]

58. Taurine transport via ABC system (TAURabc), EC 3.6.3.36
   ATP [cytosol] + H2O [cytosol] + Taurine [extracellular space] => ADP [cytosol] + H+ [cytosol] + Phosphate [cytosol] + Taurine [cytosol]
   Genes: WP_073129618.1 and WP_091845533.1 and WP_091845534.1

59. Thiamine transport via ABC system (THMabc)
   ATP [cytosol] + H2O [cytosol] + Thiamin [extracellular space] => ADP [cytosol] + H+ [cytosol] + Phosphate [cytosol] + Thiamin [cytosol]
   Genes: WP_091845091.1 and WP_091845092.1 and WP_091845257.1

60. Trehalose  transport via ABC system (TREabc)
   ATP [cytosol] + H2O [cytosol] + Trehalose [extracellular space] => ADP [cytosol] + H+ [cytosol] + Phosphate [cytosol] + Trehalose [cytosol]
   Genes: WP_073127988.1 and WP_091846057.1 and WP_091846819.1

61. Trehalose transport via PEP:Pyr PTS (TREpts), EC 2.7.1.69
   Phosphoenolpyruvate [cytosol] + Trehalose [extracellular space] => Pyruvate [cytosol] + Alpha,alpha'-Trehalose 6-phosphate [cytosol]

62. Thiosulfate transport via ABC system (TSULabc), EC 3.6.3.25
   ATP [cytosol] + H2O [cytosol] + Thiosulfate [extracellular space] => ADP [cytosol] + H+ [cytosol] + Phosphate [cytosol] + Thiosulfate [cytosol]
   Genes: WP_091844350.1

63. Tetradecanoate transport via proton symport (TTDCAt2pp)
   H+ [periplasm] + Tetradecanoate (n-C14:0) [periplasm] => H+ [cytosol] + Tetradecanoate (n-C14:0) [cytosol]
   Genes: WP_091844924.1

64. L-valine transport via ABC system (VALabc)
   ATP [cytosol] + H2O [cytosol] + L-Valine [extracellular space] => ADP [cytosol] + H+ [cytosol] + Phosphate [cytosol] + L-Valine [cytosol]
   Genes: WP_073129465.1 and WP_091844558.1 and WP_091845867.1 and WP_091846632.1 and WP_091846900.1

65. D-xylose transport via ABC system (XYLabc)
   ATP [cytosol] + H2O [cytosol] + D-Xylose [extracellular space] => ADP [cytosol] + H+ [cytosol] + Phosphate [cytosol] + D-Xylose [cytosol]
   Genes: (WP_073127988.1 and WP_091846057.1 and WP_091846819.1) or (WP_091843567.1 and WP_091845862.1 and WP_091845863.1)

66. Zinc transport out via antiport (ZN2t4)
   Zinc [cytosol] + H+ [extracellular space] + Potassium [extracellular space] => H+ [cytosol] + Potassium [cytosol] + Zinc [extracellular space]
   Genes: WP_091846791.1

Genes: WP_091845147.1, WP_073129465.1, WP_091844558.1, WP_091845867.1, WP_091846632.1, WP_091846900.1, WP_091846791.1, WP_091846626.1, WP_091844019.1, WP_091843692.1, WP_091845323.1, WP_091844924.1, WP_091844328.1, WP_091844623.1, WP_091845592.1, WP_091844929.1, WP_073127988.1, WP_091846057.1, WP_091846819.1, WP_073126604.1, WP_091846083.1, WP_091846084.1, WP_091845897.1, WP_073128426.1, WP_091844793.1, WP_091844794.1, WP_091844858.1, WP_073129362.1, WP_091844214.1, WP_091844490.1, WP_091844492.1, WP_091844493.1, WP_091843083.1, WP_091843363.1, WP_091843387.1, WP_091844753.1, WP_091845231.1, WP_091845472.1, WP_091844625.1, WP_091844626.1, WP_091844627.1, WP_091844628.1, WP_091845237.1, WP_091844689.1, WP_091844226.1, WP_091843226.1, WP_091843228.1, WP_091843231.1, WP_091843234.1, WP_091844350.1, WP_091845401.1, WP_073129609.1, WP_091844144.1, WP_091844146.1, WP_091846317.1, WP_073129618.1, WP_091845533.1, WP_091845534.1, WP_091845091.1, WP_091845092.1, WP_091845257.1, WP_091843567.1, WP_091845862.1, WP_091845863.1